Pantothenate and CoA biosynthesis - Dehalobacter restrictus
KEGG pathway drs00770
Organism: Dehalobacter restrictus (Prokaryotes > Bacteria > Clostridia > Dehalobacter)
Projected from a reference pathway through KEGG orthologs, so not all of it need apply to this organism.
Class: Metabolism > Metabolism of cofactors and vitamins

Pantothenate biosynthesis, valine/L-aspartate => pantothenate (module M00119, partly present)
Step 1: L-Valine <=> 3-Methyl-2-oxobutanoic acid. L-Valine + 2-Oxoglutarate <=> 3-Methyl-2-oxobutanoic acid + L-Glutamate (R01214, EC 2.6.1.42). Catalysed by branched-chain amino acid aminotransferase: DEHRE_08950.
Step 2: 3-Methyl-2-oxobutanoic acid => 2-Dehydropantoate. 5,10-Methylenetetrahydrofolate + 3-Methyl-2-oxobutanoic acid + H2O <=> Tetrahydrofolate + 2-Dehydropantoate (R01226, EC 2.1.2.11). Catalysed by 3-methyl-2-oxobutanoate hydroxymethyltransferase: DEHRE_08505, DEHRE_14070.
Step 3: 2-Dehydropantoate <=> (R)-Pantoate. Reaction R02472. No gene is listed for this step.
Step 4: New starting compound: L-Aspartate => beta-Alanine. L-Aspartate <=> beta-Alanine + CO2 (R00489, EC 4.1.1.11). Catalysed by aspartate 1-decarboxylase: DEHRE_01090.
Step 5: (R)-Pantoate + beta-Alanine => Pantothenate. ATP + (R)-Pantoate + beta-Alanine <=> AMP + Diphosphate + Pantothenate (R02473, EC 6.3.2.1). Catalysed by pantoate--beta-alanine ligase: DEHRE_01085.

Further reactions
  D-4'-Phosphopantothenate => (R)-4'-Phosphopantothenoyl-L-cysteine. CTP + D-4'-Phosphopantothenate + L-Cysteine <=> CMP + Diphosphate + (R)-4'-Phosphopantothenoyl-L-cysteine (R04231, EC 6.3.2.5). Catalysed by phosphopantothenoylcysteine decarboxylase / phosphopantothenate---cysteine ligase: DEHRE_11070.
  (R)-4'-Phosphopantothenoyl-L-cysteine => Pantetheine 4'-phosphate. (R)-4'-Phosphopantothenoyl-L-cysteine <=> Pantetheine 4'-phosphate + CO2 (R03269, EC 4.1.1.36). Catalysed by phosphopantothenoylcysteine decarboxylase / phosphopantothenate---cysteine ligase: DEHRE_11070.
  Pantetheine 4'-phosphate <=> Dephospho-CoA. ATP + Pantetheine 4'-phosphate <=> Diphosphate + Dephospho-CoA (R03035, EC 2.7.7.3). Catalysed by pantetheine-phosphate adenylyltransferase: DEHRE_09085.
  Dephospho-CoA => CoA. ATP + Dephospho-CoA <=> ADP + CoA (R00130, EC 2.7.1.24). Catalysed by dephospho-CoA kinase: DEHRE_08980.
  3-Aminopropanal => beta-Alanine. 3-Aminopropanal + NAD+ + H2O <=> beta-Alanine + NADH + H+ (R00904, EC 1.2.1.3). Catalysed by aldehyde dehydrogenase (NAD+): DEHRE_03895.
  CoA + Apo-[acyl-carrier protein] => Acyl-carrier protein + Adenosine 3',5'-bisphosphate. CoA + Apo-[acyl-carrier protein] <=> Adenosine 3',5'-bisphosphate + Acyl-carrier protein (R01625, EC 2.7.8.7, 2.7.8.-). Catalysed by holo-[acyl-carrier protein] synthase: DEHRE_12085; 4'-phosphopantetheinyl transferase: DEHRE_13660.
  Pyruvate => (S)-2-Acetolactate. (S)-2-Acetolactate + CO2 <=> 2 Pyruvate (R00226, EC 2.2.1.6). Catalysed by acetolactate synthase I/II/III large subunit: DEHRE_08700, DEHRE_08940; acetolactate synthase I/III small subunit: DEHRE_08695, DEHRE_08935.
  (S)-2-Acetolactate => (R)-2,3-Dihydroxy-3-methylbutanoate. (R)-2,3-Dihydroxy-3-methylbutanoate + NADP+ <=> (S)-2-Acetolactate + NADPH + H+ (R04439, EC 1.1.1.86). Catalysed by ketol-acid reductoisomerase: DEHRE_08930.
  (R)-2,3-Dihydroxy-3-methylbutanoate => 3-Methyl-2-oxobutanoic acid. (R)-2,3-Dihydroxy-3-methylbutanoate <=> 3-Methyl-2-oxobutanoic acid + H2O (R04441, EC 4.2.1.9). Catalysed by dihydroxy-acid dehydratase: DEHRE_08945.

Modules complete in this genome
  Valine/isoleucine biosynthesis, pyruvate => valine / 2-oxobutanoate => isoleucine (M00019)
